Galactose metabolism in Francisella opportunistica

Class: Carbohydrate metabolism. Proteins placed by automatic annotation (unreviewed entries).

Member: UDP-glucose--hexose-1-phosphate uridylyltransferase (EC 2.7.7.12). Genes: CGC43_04815 (A0A345JRK4)
  alpha-D-galactose 1-phosphate + UDP-alpha-D-glucose = alpha-D-glucose 1-phosphate + UDP-alpha-D-galactose [RHEA:13989]
Member: UDP-glucose 4-epimerase (EC 5.1.3.2). Genes: galE (CGC43_03040, A0A345JQN0)
  UDP-alpha-D-glucose = UDP-alpha-D-galactose [RHEA:22168]
